Organism: Danio rerio

Inferred computationally, by protein orthology, from the curated human pathway; names of forms and residue numbers follow that pathway's proteins.

Steps (the source gives no order):

Step 1: Syndecans 1, 2, 4, (3) bind FGF2
Equation: SDC1, 2, 4, (3) [plasma membrane] + FGF2(143-288) [extracellular region] → SDC1,2,4,(3):FGF2 [plasma membrane]
Where:
  SDC1, 2, 4, (3) = any of HS(1)-SDC2, HS(1)-SDC4
  HS(1)-SDC2: with O-xylosyl-L-serine
  HS(1)-SDC4: with O-xylosyl-L-serine
  SDC1,2,4,(3):FGF2 = complex of SDC1, 2, 4, (3), FGF2(143-288)
PMID: 1785801, 2144898, 7592855, 14684627, 22203420, 16253987, 8609172, 17097330, 15774861

Step 2: Syndecans 1, 2 & 4 bind VTN
Equation: SDC1, 2, 4, (3) [plasma membrane] + vtnb [extracellular region] → Syndecan-1, 2 & 4:VTN [plasma membrane]
Where:
  Syndecan-1, 2 & 4:VTN = complex of SDC1, 2, 4, (3), vtnb
PMID: 9164657, 11160142, 15479743, 16720645, 17314405, 17097330, 14681059, 15774861, 16945929, 11923257, 11585825

Step 3: Syndecan-4:PI(4,5)P2 binds PKC alpha:DAG
Equation: Syndecan-4:PI(4,5)P2 + Protein Kinase C, alpha type: DAG → Syndecan-4:PI(4,5)P2:Protein kinase C, alpha type:DAG
Location: plasma membrane
Where:
  Syndecan-4:PI(4,5)P2 = complex of PIP2, HS(1)-SDC4
  PIP2 = 1-phosphatidyl-1D-myo-inositol 4,5-bisphosphate(5-)
  Protein Kinase C, alpha type: DAG = complex of DAG, PRKCA (prkcaa)
  DAG = 1,2-diacyl-sn-glycerol
  Syndecan-4:PI(4,5)P2:Protein kinase C, alpha type:DAG = complex of Syndecan-4:PI(4,5)P2, Protein Kinase C, alpha type: DAG
PMID: 9582338, 14670076, 9115237, 9553124, 18753130, 20083849, 17097330, 15774861

Step 4: Syndecans 2, (4) bind TGFB1
Equation: Syndecans 2, (4) [plasma membrane] + tgfb1a(279-390) [extracellular region] → Syndecans 2, (4):TGFB1 [plasma membrane]
Where:
  Syndecans 2, (4) = any of HS(1)-SDC2, HS(1)-SDC4
  Syndecans 2, (4):TGFB1 = complex of Syndecans 2, (4), tgfb1a(279-390)
PMID: 7592855, 22203420, 16253987, 12975610, 17097330, 15774861, 14976204

Genes (6): fgf2, prkcaa, sdc2, sdc4, tgfb1a, vtnb

These steps make up the pathway: Syndecan interactions
Reactome R-DRE-3000170

Parent pathway: Non-integrin membrane-ECM interactions

PMID: 20565253, 9565572, 7592855, 22203420, 16253987, 9169435, 17097330, 15774861, 14744776